Glycolysis in Sulfuricurvum kujiense DSM 16994

Genome GCF_000183725.1 (Campylobacterota); 9 of 18 orthologous groups present.

- Pgi, Glucose-6-phosphate isomerase (COG0166; EC 5.3.1.9): SULKU_RS05950 (WP_013460041.1, 410 aa), SULKU_RS06415 (WP_013460131.1, 419 aa)
  alpha-D-glucose 6-phosphate = beta-D-fructose 6-phosphate
- PfkA, 6-phosphofructokinase, ATP- or PPi-dependent (COG0205; EC 2.7.1.11;EC 2.7.1.90): SULKU_RS09435 (WP_013460738.1, 326 aa)
  beta-D-fructose 6-phosphate + ATP = beta-D-fructose 1,6-bisphosphate + ADP + H(+); beta-D-fructose 6-phosphate + diphosphate = beta-D-fructose 1,6-bisphosphate + phosphate + H(+)
- Fba, Fructose bisphosphate aldolase, class II (COG0191; EC 4.1.2.13): SULKU_RS03195 (WP_013459496.1, 360 aa)
  beta-D-fructose 1,6-bisphosphate = D-glyceraldehyde 3-phosphate + dihydroxyacetone phosphate
- TpiA, Triosephosphate isomerase (COG0149; EC 5.3.1.1): SULKU_RS01480 (WP_013459153.1, 239 aa)
  D-glyceraldehyde 3-phosphate = dihydroxyacetone phosphate
- GapA, Glyceraldehyde-3-phosphate dehydrogenase (COG0057; EC 1.2.1.12): SULKU_RS01470 (WP_013459151.1, 334 aa), SULKU_RS05945 (WP_013460040.1, 331 aa)
  D-glyceraldehyde 3-phosphate + phosphate + NAD(+) = (2R)-3-phospho-glyceroyl phosphate + NADH + H(+)
- Pgk, 3-phosphoglycerate kinase (COG0126; EC 2.7.2.3): SULKU_RS01475 (WP_013459152.1, 396 aa), SULKU_RS06430 (WP_013460134.1, 404 aa)
  (2R)-3-phosphoglycerate + ATP = (2R)-3-phospho-glyceroyl phosphate + ADP
- GpmI, Phosphoglycerate mutase, BPG-independent (COG0696; EC 5.4.2.12): SULKU_RS01855 (WP_013459226.1, 491 aa)
  (2R)-2-phosphoglycerate = (2R)-3-phosphoglycerate
- Eno, Enolase (COG0148; EC 4.2.1.11): SULKU_RS00225 (WP_013458911.1, 422 aa)
  (2R)-2-phosphoglycerate = phosphoenolpyruvate + H2O
- PykF, Pyruvate kinase (COG0469; EC 2.7.1.40): SULKU_RS03125 (WP_013459482.1, 498 aa), SULKU_RS06425 (WP_151174265.1, 482 aa)
  pyruvate + ATP = phosphoenolpyruvate + ADP + H(+)
Not found in this genome: Glk (COG0837), Hxk (COG5026), OxdD (COG2140), RbsK (COG0524), Pfk2 (COG4809), Fba1 (COG3588), FbaB (COG1830), GpmA (COG0588), ApgM (COG3635)
